Organism: Nostoc commune NIES-4072. Proteins placed by automatic annotation (unreviewed entries).

Member: glycerol-3-phosphate dehydrogenase [NAD(P)(+)] (EC 1.1.1.94); glycerol-3-phosphate dehydrogenase (NAD(+)) (EC 1.1.1.8). Genes: gpsA (NIES4072_16790, A0A2R5FIF2)
  sn-glycerol 3-phosphate + NAD(+) = dihydroxyacetone phosphate + NADH + H(+) [RHEA:11092]
  sn-glycerol 3-phosphate + NADP(+) = dihydroxyacetone phosphate + NADPH + H(+) [RHEA:11096]

Pathway: glycerophospholipid metabolism (membrane lipid metabolism) in Nostoc commune NIES-4072.
